L-methionine biosynthesis via salvage pathway in Amycolatopsis tolypomycina

Class: Amino-acid biosynthesis. Proteins placed by automatic annotation (unreviewed entries).

Sub-pathway: L-methionine from S-methyl-5-thio-alpha-D-ribose 1-phosphate
Step 1 of 6: S-methyl-5-thioribose-1-phosphate isomerase (EC 5.3.1.23). Genes: mtnA (SAMN04489727_7700, A0A1H5AC27)
  5-(methylsulfanyl)-alpha-D-ribose 1-phosphate = 5-(methylsulfanyl)-D-ribulose 1-phosphate [RHEA:19989]
